One carbon pool by folate - Nothobranchius furzeri (turquoise killifish)
KEGG pathway nfu00670
Organism: Nothobranchius furzeri (turquoise killifish) (Eukaryotes > Animals > Fishes > other Teleostei)
The steps and any description are KEGG's general ones. This genome's genes are matched to them by orthology.
Class: Metabolism > Metabolism of cofactors and vitamins

## C1-unit interconversion, eukaryotes (module M00141, complete in this genome)
Step 1: Tetrahydrofolate <=> 5,10-Methylenetetrahydrofolate. 5,10-Methylenetetrahydrofolate + Glycine + H2O <=> Tetrahydrofolate + L-Serine (R00945, EC 2.1.2.1). Catalysed by glycine hydroxymethyltransferase: shmt1 (107376338), shmt2 (107385342).
Step 2: 5,10-Methylenetetrahydrofolate <=> 5,10-Methenyltetrahydrofolate. 5,10-Methylenetetrahydrofolate + NADP+ <=> 5,10-Methenyltetrahydrofolate + NADPH (R01220, EC 1.5.1.5). Catalysed by methylenetetrahydrofolate dehydrogenase (NADP+) / methenyltetrahydrofolate cyclohydrolase / formyltetrahydrofolate synthetase: mthfd1b (107392490). Alternatively: 5,10-Methylenetetrahydrofolate + NAD+ <=> 5,10-Methenyltetrahydrofolate + NADH (R01218, EC 1.5.1.15). Catalysed by methylenetetrahydrofolate dehydrogenase(NAD+) / 5,10-methenyltetrahydrofolate cyclohydrolase: mthfd2 (107394218), 107394299.
Step 3: 5,10-Methenyltetrahydrofolate <=> 10-Formyltetrahydrofolate. 5,10-Methenyltetrahydrofolate + H2O <=> 10-Formyltetrahydrofolate + H+ (R01655, EC 3.5.4.9). Catalysed by methylenetetrahydrofolate dehydrogenase (NADP+) / methenyltetrahydrofolate cyclohydrolase / formyltetrahydrofolate synthetase: mthfd1b; methylenetetrahydrofolate dehydrogenase(NAD+) / 5,10-methenyltetrahydrofolate cyclohydrolase: mthfd2, 107394299.
Step 4: 10-Formyltetrahydrofolate <=> Tetrahydrofolate. Tetrahydrofolate + Formate + ATP <=> ADP + Orthophosphate + 10-Formyltetrahydrofolate (R00943, EC 6.3.4.3). Catalysed by methylenetetrahydrofolate dehydrogenase (NADP+) / methenyltetrahydrofolate cyclohydrolase / formyltetrahydrofolate synthetase: mthfd1b; monofunctional C1-tetrahydrofolate synthase, mitochondrial: mthfd1l (107377559).

## Methionine degradation (module M00035, complete in this genome)
Step 1: L-Methionine => S-Adenosyl-L-methionine. Orthophosphate + Diphosphate + S-Adenosyl-L-methionine <=> ATP + L-Methionine + H2O (R00177, EC 2.5.1.6). Catalysed by S-adenosylmethionine synthetase: mat2aa (107372920), mat2al (107374806), mat1a (107375711), mat2ab (107394214), mat2b (107395670).
Step 2: S-Adenosyl-L-methionine => S-Adenosyl-L-homocysteine. S-Adenosyl-L-methionine + DNA cytosine <=> S-Adenosyl-L-homocysteine + 5-Methylcytosine in DNA (R04858, EC 2.1.1.37). Catalysed by DNA (cytosine-5)-methyltransferase 1: dnmt1 (107378352); DNA (cytosine-5)-methyltransferase 3: 107377776, dnmt3ab (107392003).
Step 3: S-Adenosyl-L-homocysteine => L-Homocysteine. S-Adenosyl-L-homocysteine + H2O <=> Adenosine + L-Homocysteine (R00192, EC 3.13.2.1). Catalysed by adenosylhomocysteinase: ahcyl2b (107384129), ahcy (107384920), 107385760, 107388935, ahcyl1 (107390798).
Step 4: L-Serine + L-Homocysteine => L-Cystathionine. L-Serine + L-Homocysteine <=> L-Cystathionine + H2O (R01290, EC 4.2.1.22). Catalysed by cystathionine beta-synthase: cbsa (107380859), cbsb (107389841).

## Betaine biosynthesis, choline => betaine (module M00555, complete in this genome)
Step 1: Choline => Betaine aldehyde. Choline + Acceptor <=> Betaine aldehyde + Reduced acceptor (R01025, EC 1.1.99.1). Catalysed by choline dehydrogenase: chdh (107390581).
Step 2: Betaine aldehyde => Betaine. Betaine aldehyde + NAD+ + H2O <=> Betaine + NADH + 2 H+ (R02565, EC 1.2.1.8). Catalysed by aldehyde dehydrogenase family 7 member A1: aldh7a1 (107392683). Alternatively: Betaine aldehyde + NADP+ + H2O <=> Betaine + NADPH + 2 H+ (R02566, EC 1.2.1.8). Catalysed by aldehyde dehydrogenase family 7 member A1: aldh7a1.

## Betaine metabolism, animals, betaine => glycine (module M00974, complete in this genome)
Step 1: Betaine => N,N-Dimethylglycine. Betaine + L-Homocysteine <=> N,N-Dimethylglycine + L-Methionine (R02821, EC 2.1.1.5). Catalysed by betaine-homocysteine S-methyltransferase: bhmt (107374849), 107394162.
Step 2: N,N-Dimethylglycine => Sarcosine. N,N-Dimethylglycine + Tetrahydrofolate + Electron-transferring flavoprotein <=> Sarcosine + 5,10-Methylenetetrahydrofolate + Reduced electron-transferring flavoprotein (R01565, EC 1.5.8.4). Catalysed by dimethylglycine dehydrogenase: dmgdh (107374847).
Step 3: Sarcosine => Glycine. Sarcosine + Tetrahydrofolate + Electron-transferring flavoprotein <=> Glycine + 5,10-Methylenetetrahydrofolate + Reduced electron-transferring flavoprotein (R00611, EC 1.5.8.3). Catalysed by sarcosine dehydrogenase: sardh (107372413).

## Further reactions
  L-Cystathionine => L-Cysteine. L-Cystathionine + H2O <=> L-Cysteine + Ammonia + 2-Oxobutanoate (R01001, EC 4.4.1.1). Catalysed by cystathionine gamma-lyase: cth (107392698).
  5-Methyltetrahydrofolate <=> Tetrahydrofolate. 5-Methyltetrahydrofolate + L-Homocysteine <=> Tetrahydrofolate + L-Methionine (R00946, EC 2.1.1.13). Catalysed by 5-methyltetrahydrofolate--homocysteine methyltransferase: mtr (107396795).
  Tetrahydrofolate <=> 5,10-Methylenetetrahydrofolate. [Protein]-S8-aminomethyldihydrolipoyllysine + Tetrahydrofolate <=> Dihydrolipoylprotein + 5,10-Methylenetetrahydrofolate + Ammonia (R04125, EC 2.1.2.10). Catalysed by glycine cleavage system T protein (aminomethyltransferase): amt (107390591).
  5,10-Methylenetetrahydrofolate => 5-Methyltetrahydrofolate. 5-Methyltetrahydrofolate + NADP+ <=> 5,10-Methylenetetrahydrofolate + NADPH + H+ (R01224, EC 1.5.1.53). Catalysed by methylenetetrahydrofolate reductase (NADPH): mthfr (107391521).
  5,10-Methylenetetrahydrofolate <=> Dihydrofolate. dUMP + 5,10-Methylenetetrahydrofolate <=> Dihydrofolate + dTMP (R02101, EC 2.1.1.45). Catalysed by thymidylate synthase: tyms (107382510).
  Dihydrofolate <=> Tetrahydrofolate. Tetrahydrofolate + NAD+ <=> Dihydrofolate + NADH + H+ (R00936, EC 1.5.1.3). Catalysed by dihydrofolate reductase: dhfr (107373203), 107373958, zgc:153031 (107389059).
  Dihydrofolate <=> Tetrahydrofolate. Tetrahydrofolate + NADP+ <=> Dihydrofolate + NADPH + H+ (R00939, EC 1.5.1.3). Catalysed by dihydrofolate reductase: dhfr, 107373958, zgc:153031.
  5,10-Methenyltetrahydrofolate => Folinic acid. Folinic acid <=> 5,10-Methenyltetrahydrofolate + H2O (R02300, EC 2.1.2.10). Catalysed by glycine cleavage system T protein (aminomethyltransferase): amt.
  Folinic acid => 5,10-Methenyltetrahydrofolate. ATP + Folinic acid + H+ <=> ADP + Orthophosphate + 5,10-Methenyltetrahydrofolate (R02301, EC 6.3.3.2). Catalysed by 5-formyltetrahydrofolate cyclo-ligase: mthfs (107381922).
  5,10-Methenyltetrahydrofolate <=> 5-Formiminotetrahydrofolate. 5-Formiminotetrahydrofolate + H+ <=> 5,10-Methenyltetrahydrofolate + Ammonia (R02302, EC 4.3.1.4). Catalysed by glutamate formiminotransferase / formiminotetrahydrofolate cyclodeaminase: ftcd (107384588).
  5-Formiminotetrahydrofolate <=> Tetrahydrofolate. 5-Formiminotetrahydrofolate + L-Glutamate <=> Tetrahydrofolate + N-Formimino-L-glutamate (R02287, EC 2.1.2.5). Catalysed by glutamate formiminotransferase / formiminotetrahydrofolate cyclodeaminase: ftcd.
  5,10-Methenyltetrahydrofolate => Tetrahydrofolate. 5'-Phosphoribosylglycinamide + 5,10-Methenyltetrahydrofolate + H2O <=> 5'-Phosphoribosyl-N-formylglycinamide + Tetrahydrofolate (R04326, EC 2.1.2.2). Catalysed by phosphoribosylamine--glycine ligase / phosphoribosylglycinamide formyltransferase / phosphoribosylformylglycinamidine cyclo-ligase: gart (107380853).
  Folinic acid => Tetrahydrofolate. Folinic acid + L-Glutamate <=> Tetrahydrofolate + N-Formyl-L-glutamate (R03189, EC 2.1.2.5). Catalysed by glutamate formiminotransferase / formiminotetrahydrofolate cyclodeaminase: ftcd.
  10-Formyltetrahydrofolate => Tetrahydrofolate. 10-Formyltetrahydrofolate + NADP+ + H2O <=> Tetrahydrofolate + CO2 + NADPH + H+ (R00941, EC 1.5.1.6). Catalysed by formyltetrahydrofolate dehydrogenase: 107385971, aldh1l2 (107395064).
  10-Formyltetrahydrofolate <=> Tetrahydrofolate. 10-Formyltetrahydrofolate + 5'-Phosphoribosylglycinamide <=> Tetrahydrofolate + 5'-Phosphoribosyl-N-formylglycinamide (R04325, EC 2.1.2.2). Catalysed by phosphoribosylamine--glycine ligase / phosphoribosylglycinamide formyltransferase / phosphoribosylformylglycinamidine cyclo-ligase: gart.
  10-Formyltetrahydrofolate <=> Tetrahydrofolate. 10-Formyltetrahydrofolate + 1-(5'-Phosphoribosyl)-5-amino-4-imidazolecarboxamide <=> Tetrahydrofolate + 1-(5'-Phosphoribosyl)-5-formamido-4-imidazolecarboxamide (R04560, EC 2.1.2.3). Catalysed by phosphoribosylaminoimidazolecarboxamide formyltransferase / IMP cyclohydrolase: atic (107381666).
  Glycine + S-Adenosyl-L-methionine => Sarcosine + S-Adenosyl-L-homocysteine. S-Adenosyl-L-methionine + Glycine <=> S-Adenosyl-L-homocysteine + Sarcosine (R00367, EC 2.1.1.20). Catalysed by glycine N-methyltransferase: 107389170, gnmt (107392578).
  L-Homocysteine => L-Methionine. S-Methyl-L-methionine + L-Homocysteine <=> 2 L-Methionine (R11063, EC 2.1.1.10). Catalysed by homocysteine S-methyltransferase: zgc:172121 (107387417).
  Folate => Tetrahydrofolate. Tetrahydrofolate + 2 NAD+ <=> Folate + 2 NADH + 2 H+ (R00937, EC 1.5.1.3). Catalysed by dihydrofolate reductase: dhfr, 107373958, zgc:153031.
  Folate => Tetrahydrofolate. Tetrahydrofolate + 2 NADP+ <=> Folate + 2 NADPH + 2 H+ (R00940, EC 1.5.1.3). Catalysed by dihydrofolate reductase: dhfr, 107373958, zgc:153031.
  Folate <=> Dihydrofolate. Dihydrofolate + NAD+ <=> Folate + NADH + H+ (R02235, EC 1.5.1.3). Catalysed by dihydrofolate reductase: dhfr, 107373958, zgc:153031.
  Folate <=> Dihydrofolate. Dihydrofolate + NADP+ <=> Folate + NADPH + H+ (R02236, EC 1.5.1.3). Catalysed by dihydrofolate reductase: dhfr, 107373958, zgc:153031.

## Other genes on the map
  gldc (107394331): glycine dehydrogenase (decarboxylating), mitochondrial [K00281; EC 1.4.4.2]
  dldh (107389495): dihydrolipoyl dehydrogenase, mitochondrial [K00382; EC 1.8.1.4]
  gcshb (107381563): LOW QUALITY PROTEIN: glycine cleavage system H protein, mitochondrial [K02437]
  107388859: glycine cleavage system H protein, mitochondrial-like [K02437]

## Modules complete in this genome
  Methionine degradation (M00035)
  C1-unit interconversion, eukaryotes (M00141)
  Cysteine biosynthesis, homocysteine + serine => cysteine (M00338)
  Betaine biosynthesis, choline => betaine (M00555)
  Glycine cleavage system (M00621)
  Betaine metabolism, animals, betaine => glycine (M00974)
